One subsystem of EMBL GEMs Belliella baltica DSM 15883, a genome-scale metabolic model of Belliella baltica DSM 15883: 13 reactions and 5 genes.
The model file names no subsystems; reactions are grouped by the subsystem or pathway that their identifiers have in BiGG, VMH, KEGG or MetaCyc, so a group may be only a fragment of its pathway.

reaction | equation | compartment | EC | gene rule | PMID
3,4DHBZt2 | 3,4-Dihydroxybenzoate [extracellular space] <=> 3,4-Dihydroxybenzoate [periplasm] | several | - | WP_014770822.1 | -
3-methylbutanoic acid transport via diffusion (extracellular to periplasm) | 3-Methylbutanoic acid [extracellular space] <=> 3-Methylbutanoic acid [periplasm] | several | - | WP_014770925.1 or WP_014772844.1 | -
4-hydroxybenzaldehyde transport via diffusion (extracellular to periplasm) | 4-Hydroxybenzaldehyde [extracellular space] <=> 4-Hydroxybenzaldehyde [periplasm] | several | - | WP_014770925.1 or WP_014772844.1 | -
4-Hydroxybenzoate transport (extracellular) | 4-Hydroxybenzoate [extracellular space] <=> 4-Hydroxybenzoate [periplasm] | several | - | WP_014770925.1 or WP_014772844.1 | -
Benzaldehyde transport via diffusion (Extra-organism to periplasm) | Benzaldehyde [periplasm] <=> Benzaldehyde [extracellular space] | several | - | WP_014770925.1 or WP_014772844.1 | -
CHOLS LPAREN ex RPAREN | Choline sulfate [extracellular space] <=> Choline sulfate [periplasm] | several | - | WP_014772365.1 | -
Fe-enterobactin transport via ton system (extracellular) | Fe-enterobactin [extracellular space] + H+ [periplasm] => H+ [cytosol] + Fe-enterobactin [periplasm] | several | - | - | -
Guanine transport via diffusion (extracellular to periplasm) | Guanine [extracellular space] <=> Guanine [periplasm] | several | - | WP_014770925.1 or WP_014772844.1 | -
4-hydroxyphenylacetate transport via diffusion (extracellular to periplasm) | 4-Hydroxyphenylacetate [extracellular space] <=> 4-Hydroxyphenylacetate [periplasm] | several | - | WP_014771306.1 | -
Isobutyrate transport via diffusion (extracellular to periplasm) | Isobutyrate [extracellular space] <=> Isobutyrate [periplasm] | several | - | WP_014770925.1 or WP_014772844.1 | -
KDO(2)-lipid IV A transport via vector (periplasm to extracellular) | KDO(2)-lipid IV(A) [periplasm] => KDO(2)-lipid IV(A) [extracellular space] | several | - | - | -
Salmochelin S4 Fe III transport via ton system extracellular | H+ [periplasm] + Salmochelin-S4-Fe-III [extracellular space] => H+ [cytosol] + Salmochelin-S4-Fe-III [periplasm] | several | - | - | -
Toluene  outer membrane porin transport | Toluene [extracellular space] <=> Toluene [periplasm] | several | - | WP_014770925.1 or WP_014772844.1 | -

Subsystem: Transport, Outer Membrane